Pathway: Xylene degradation - Planococcus faecalis
KEGG pathway pfae00622
Organism: Planococcus faecalis (Prokaryotes > Bacteria > Bacilli > Planococcus)
The steps and any description are KEGG's general ones. This genome's genes are matched to them by orthology.
Class: Metabolism > Xenobiotics biodegradation and metabolism

Reactions
  4-Methylcatechol => 2-Hydroxy-5-methyl-cis,cis-muconic semialdehyde. 4-Methylcatechol + Oxygen <=> 2-Hydroxy-5-methyl-cis,cis-muconic semialdehyde (R05295, EC 1.13.11.2). Catalysed by catechol 2,3-dioxygenase: AJGP001_02075.
  2-Hydroxy-5-methyl-cis,cis-muconate <=> 2-Oxo-5-methyl-cis-muconate (R05389, EC 5.3.2.6). Catalysed by 4-oxalocrotonate tautomerase: AJGP001_14175.
  2,3-Dihydroxytoluene => 2-Hydroxy-6-keto-2,4-heptadienoate. 2,3-Dihydroxytoluene + Oxygen <=> 2-Hydroxy-6-keto-2,4-heptadienoate (R04089, EC 1.13.11.2). Catalysed by catechol 2,3-dioxygenase: AJGP001_02075.
